EMBL GEMs Haloechinothrix alba DSM 45207: Sulfur metabolism
Organism: Haloechinothrix alba DSM 45207
6 reactions and 4 genes.
The model file names no subsystems; reactions are grouped by the subsystem or pathway that their identifiers have in BiGG, VMH, KEGG or MetaCyc, so a group may be only a fragment of its pathway.

- Reduced FMN + O2 + Taurine => Aminoacetaldehyde + FMN + H+ + H2O + Sulfite in the cytosol. FMNH2 dependent monooxygenase, encoded by WP_089300120.1.
- Aminoacetaldehyde + H2O + NAD+ => Glycine + 2 H+ + NADH in the cytosol. Aminoacetaldehyde oxidation, encoded by WP_089301754.1.
- H2O + Bimane conjugated mycothiol (mtb) => 1D-myo-inositol 2-deoxy-D-glucopyranoside + Acetyl-cystine-bimane in the cytosol. MSHAMID, encoded by WP_089299750.1.
- Acetyl-CoA + Cys-1D-myo-inositol 2-deoxy-D-glucopyranoside => CoA + Mycothiol (reduced) in the cytosol. Mycothiol synthase, encoded by WP_089300505.1.
- 3 H2O + 3 NADP+ + Methanethiol <=> 4 H+ + Methanesulfonate + 3 NADPH in the cytosol. Metanesulfonate reductase  NADPH2 (EC 1.8.2.2), no gene assigned.
- H2O + 3'-Phosphoadenylyl sulfate => 2 H+ + Adenosine 3',5'-bisphosphate + Sulfate in the cytosol. PAPSSH (EC 3.6.2.2), no gene assigned.

Genes: WP_089301754.1, WP_089300120.1, WP_089299750.1, WP_089300505.1